LPS core biosynthesis in Pseudolysobacter antarcticus

Class: Bacterial outer membrane biogenesis. Proteins placed by automatic annotation (unreviewed entries).

Member: lipid IVA 3-deoxy-D-manno-octulosonic acid transferase (EC 2.4.99.12). Genes: ELE36_01840 (A0A411HFF9)
  lipid IVA (E. coli) + CMP-3-deoxy-beta-D-manno-octulosonate = alpha-Kdo-(2->6)-lipid IVA (E. coli) + CMP + H(+) [RHEA:28066]
Member: 3-deoxy-D-manno-octulosonic acid kinase (EC 2.7.1.166). Genes: kdkA (ELE36_07845, A0A411HIH3)
  an alpha-Kdo-(2->6)-lipid IVA + ATP = a 4-O-phospho-alpha-Kdo-(2->6)-lipid IVA + ADP + H(+) [RHEA:74271]
